A KEGG organism pathway
Organism: Rodentibacter caecimuris (Prokaryotes > Bacteria > other Gammaproteobacteria > Rodentibacter)
The steps and any description are KEGG's general ones. This genome's genes are matched to them by orthology.

[Reactions]
* L-Glutamate <=> Ammonia + 2-Oxoglutarate. L-Glutamate + NADP+ + H2O <=> 2-Oxoglutarate + Ammonia + NADPH + H+ (R00248, EC 1.4.1.4). Catalysed by glutamate dehydrogenase (NADP+): FEE42_06085.
* L-Glutamate => L-Glutamine. ATP + L-Glutamate + Ammonia <=> ADP + Orthophosphate + L-Glutamine (R00253, EC 6.3.1.2). Catalysed by glutamine synthetase: glnA (FEE42_11145).
* L-Glutamine => D-Glucosamine 6-phosphate. L-Glutamine + D-Fructose 6-phosphate <=> L-Glutamate + D-Glucosamine 6-phosphate (R00768, EC 2.6.1.16). Catalysed by glutamine---fructose-6-phosphate transaminase (isomerizing): glmS (FEE42_05590).
* L-Glutamine => 5-Phosphoribosylamine. 5-Phosphoribosylamine + Diphosphate + L-Glutamate <=> L-Glutamine + 5-Phospho-alpha-D-ribose 1-diphosphate + H2O (R01072, EC 2.4.2.14). Catalysed by amidophosphoribosyltransferase: purF (FEE42_03410).
* (S)-1-Pyrroline-5-carboxylate <=> L-Glutamate. (S)-1-Pyrroline-5-carboxylate + NAD+ + 2 H2O <=> L-Glutamate + NADH + H+ (R00707, EC 1.2.1.88). Catalysed by RHH-type transcriptional regulator, proline utilization regulon repressor / proline dehydrogenase / delta 1-pyrroline-5-carboxylate dehydrogenase: putA (FEE42_12050).
* (S)-1-Pyrroline-5-carboxylate <=> L-Glutamate. (S)-1-Pyrroline-5-carboxylate + NADP+ + 2 H2O <=> L-Glutamate + NADPH + H+ (R00708, EC 1.2.1.88). Catalysed by RHH-type transcriptional regulator, proline utilization regulon repressor / proline dehydrogenase / delta 1-pyrroline-5-carboxylate dehydrogenase: putA.
* L-Alanine <=> Pyruvate. L-Alanine + 2-Oxoglutarate <=> Pyruvate + L-Glutamate (R00258, EC 2.6.1.2). Catalysed by alanine-synthesizing transaminase: FEE42_11130.
* L-Aspartate <=> Oxaloacetate. L-Aspartate + 2-Oxoglutarate <=> Oxaloacetate + L-Glutamate (R00355, EC 2.6.1.1). Catalysed by aspartate aminotransferase: FEE42_02580.
* L-Aspartate => L-Asparagine. ATP + L-Aspartate + Ammonia <=> AMP + Diphosphate + L-Asparagine (R00483, EC 6.3.1.1). Catalysed by aspartate--ammonia ligase: FEE42_07035.
* L-Asparagine => L-Aspartate. L-Asparagine + H2O <=> L-Aspartate + Ammonia (R00485, EC 3.5.1.1). Catalysed by L-asparaginase: ansB (FEE42_08530).
* L-Aspartate => Fumarate. L-Aspartate <=> Fumarate + Ammonia (R00490, EC 4.3.1.1). Catalysed by aspartate ammonia-lyase: aspA (FEE42_06725).
* L-Aspartate => N6-(1,2-Dicarboxyethyl)-AMP. GTP + IMP + L-Aspartate <=> GDP + Orthophosphate + N6-(1,2-Dicarboxyethyl)-AMP (R01135, EC 6.3.4.4). Catalysed by adenylosuccinate synthase: purA (FEE42_00460).
* N6-(1,2-Dicarboxyethyl)-AMP => Fumarate. N6-(1,2-Dicarboxyethyl)-AMP <=> Fumarate + AMP (R01083, EC 4.3.2.2). Catalysed by adenylosuccinate lyase: purB (FEE42_09335).
* L-Aspartate => N-(L-Arginino)succinate. ATP + L-Citrulline + L-Aspartate <=> AMP + Diphosphate + N-(L-Arginino)succinate (R01954, EC 6.3.4.5). Catalysed by argininosuccinate synthase: argG (FEE42_11390).
* N-(L-Arginino)succinate => Fumarate. N-(L-Arginino)succinate <=> Fumarate + L-Arginine (R01086, EC 4.3.2.1). Catalysed by argininosuccinate lyase: argH (FEE42_11015).

[Compounds on the reference map, across all species]
Ammonia; Pyruvate; L-Glutamate; 2-Oxoglutarate; Oxaloacetate; L-Alanine; Succinate; L-Aspartate; L-Glutamine; Fumarate; L-Asparagine; Citrate; Carbamoyl phosphate; Succinate semialdehyde; 4-Aminobutanoate; D-Glucosamine 6-phosphate; D-Aspartate; N-Carbamoyl-L-aspartate; 2-Oxoglutaramate; N-Acetyl-L-aspartate; 2-Oxosuccinamate; 5-Phosphoribosylamine; N-(L-Arginino)succinate; N6-(1,2-Dicarboxyethyl)-AMP; (S)-1-Pyrroline-5-carboxylate; N-Acetylaspartylglutamate; beta-Citryl-L-glutamate; N-Acetylaspartylglutamylglutamate

This pathway is Alanine, aspartate and glutamate metabolism - Rodentibacter caecimuris.
KEGG pathway rhey00250
Class: Metabolism > Amino acid metabolism

[Related pathways]
* Glycolysis / Gluconeogenesis; Citrate cycle (TCA cycle); Arginine biosynthesis; Purine metabolism; Pyrimidine metabolism; Glycine, serine and threonine metabolism; Monobactam biosynthesis; Lysine biosynthesis; Arginine and proline metabolism; Histidine metabolism; beta-Alanine metabolism; Cyanoamino acid metabolism; D-Amino acid metabolism; Glutathione metabolism; Amino sugar and nucleotide sugar metabolism; Pyruvate metabolism; Glyoxylate and dicarboxylate metabolism; Butanoate metabolism; C5-Branched dibasic acid metabolism; Nicotinate and nicotinamide metabolism; Pantothenate and CoA biosynthesis; Porphyrin metabolism; Nitrogen metabolism
